# Glycerolipid metabolism - Candidatus Nanosynbacter sp. TM7-008
KEGG pathway nant00561
Organism: Candidatus Nanosynbacter sp. TM7-008 (Prokaryotes > Bacteria > Bacteria incertae sedis > Nanosynbacter)
Genes are placed on KEGG's reference pathway by orthology. The organism may not use every step.
Only part of this genome's gene assignments is listed here.
Class: Metabolism > Lipid metabolism

Reactions
* 1,2-Diacyl-sn-glycerol => 1,2-Diacyl-3-alpha-D-glucosyl-sn-glycerol. UDP-glucose + 1,2-Diacyl-sn-glycerol <=> UDP + 1,2-Diacyl-3-alpha-D-glucosyl-sn-glycerol (R10850, EC 2.4.1.337). Catalysed by 1,2-diacylglycerol 3-alpha-glucosyltransferase: LRM48_001565.
